A KEGG organism pathway
Organism: Thermaerobacter sp. FW80 (Prokaryotes > Bacteria > Clostridia > Thermaerobacter)
Derived from the reference map by orthology, which does not show that the pathway is active here.

Genes
- E1B22_02590: D-alanine--D-alanine ligase [K01921; EC 6.3.2.4]
- E1B22_04910: alanine racemase [K01775; EC 5.1.1.1]
- E1B22_06250: alanine racemase [K01775; EC 5.1.1.1]
- E1B22_07990: phospho-N-acetylmuramoyl-pentapeptide-transferase [K01000; EC 2.7.8.13]

Name of this pathway: Vancomycin resistance - Thermaerobacter sp. FW80
KEGG pathway thef01502
Class: Human Diseases > Drug resistance: antimicrobial

Vancomycin (VCM) is a glycopeptide antibiotic agent that inhibits the synthesis of peptidolgycan in the production of bacterial cell walls. It is active in most Gram-positive bacteria and acts by binding to the D-Ala-D-Ala C-terminus of pentapeptide, thus blocking the addition of subunits to the peptidoglycan backbone. The resistance to VCM was first described among enterococci in the late 1980s in Europe. Subsequently, vancomycin-resistant enteococci (VRE) have been observed in many countries. The genes encoding resistance are carried on plasmids that can tranfer themselves from cell to cell and on tranponsons that can jump from plamids to the chromosome. Up to now, at least six resistance operon types are characterized, namely VanA, VanB, VanC, VanD, VanE and VanG. The VanA and VanB operons are detected on plasmids or in the chromosome, whereas the rest are found in the chromosome. In addition, Streptomyces, which is non-pathogenic, non-glycopeptide-producing actinomycete, also shows high-level resistance to VCM. In Streptomyces, novel genes (vanK and vanJ) are characterized with no counterparts found in the resistance clusters of pathogenic bacteria. The expression of vancomycin resistance pathway is induced by the VanS-VanR two component system, and D-Ala-D-Lac or D-Ala-D-Ser dipsipeptides are formed in place of D-Ala-D-Ala dipeptide. Thus, VCM cannot bind to pentadepsipeptide[D-Lac] or pentadepsipeptide[D-Ser]. The D-Ala-D-Lac variation shows high levels of resistance to VCM, especially in VanA type, wheras the D-Ala-D-Ser variation shows low levels of resistance. The modified pepidoglycan can interact with cross-linking enzymes (PBPs), thus cell wall is successfully formed.

Related pathways
- Peptidoglycan biosynthesis
